A KEGG organism pathway
Organism: Neisseria arctica (Prokaryotes > Bacteria > Betaproteobacteria > Neisseria)
The steps and any description are KEGG's general ones. This genome's genes are matched to them by orthology.

Reactions:
L-Tyrosine => L-Tyrosyl-tRNA(Tyr). ATP + L-Tyrosine + tRNA(Tyr) <=> AMP + Diphosphate + L-Tyrosyl-tRNA(Tyr) (R02918, EC 6.1.1.1). Catalysed by tyrosyl-tRNA synthetase: tyrS (LVJ86_09480).
L-Alanine => L-Alanyl-tRNA. ATP + L-Alanine + tRNA(Ala) <=> AMP + Diphosphate + L-Alanyl-tRNA (R03038, EC 6.1.1.7). Catalysed by alanyl-tRNA synthetase: alaS (LVJ86_04640).
L-Arginine => L-Arginyl-tRNA(Arg). ATP + L-Arginine + tRNA(Arg) <=> AMP + Diphosphate + L-Arginyl-tRNA(Arg) (R03646, EC 6.1.1.19). Catalysed by arginyl-tRNA synthetase: argS (LVJ86_07795).
L-Asparaginyl-tRNA(Asn) => L-Aspartyl-tRNA(Asn). L-Asparaginyl-tRNA(Asn) + L-Glutamate + Orthophosphate + ADP <=> L-Aspartyl-tRNA(Asn) + L-Glutamine + ATP + H2O (R04212, EC 6.3.5.6). Catalysed by aspartyl-tRNA(Asn)/glutamyl-tRNA(Gln) amidotransferase subunit A: gatA (LVJ86_06700); aspartyl-tRNA(Asn)/glutamyl-tRNA(Gln) amidotransferase subunit B: gatB (LVJ86_06695); aspartyl-tRNA(Asn)/glutamyl-tRNA(Gln) amidotransferase subunit C: gatC (LVJ86_06705).
L-Cysteine => L-Cysteinyl-tRNA(Cys). ATP + L-Cysteine + tRNA(Cys) <=> AMP + Diphosphate + L-Cysteinyl-tRNA(Cys) (R03650, EC 6.1.1.16). Catalysed by cysteinyl-tRNA synthetase: cysS (LVJ86_00600).
L-Glutamine => Glutaminyl-tRNA. ATP + L-Glutamine + tRNA(Gln) <=> AMP + Diphosphate + Glutaminyl-tRNA (R03652, EC 6.1.1.18). Catalysed by glutaminyl-tRNA synthetase: LVJ86_05830.
Glutaminyl-tRNA => L-Glutamyl-tRNA(Gln). Glutaminyl-tRNA + L-Glutamate + Orthophosphate + ADP <=> L-Glutamyl-tRNA(Gln) + L-Glutamine + ATP + H2O (R03905, EC 6.3.5.7). Catalysed by aspartyl-tRNA(Asn)/glutamyl-tRNA(Gln) amidotransferase subunit A: gatA; aspartyl-tRNA(Asn)/glutamyl-tRNA(Gln) amidotransferase subunit B: gatB; aspartyl-tRNA(Asn)/glutamyl-tRNA(Gln) amidotransferase subunit C: gatC.
Glycine => Glycyl-tRNA(Gly). ATP + Glycine + tRNA(Gly) <=> AMP + Diphosphate + Glycyl-tRNA(Gly) (R03654, EC 6.1.1.14). Catalysed by glycyl-tRNA synthetase alpha chain: glyQ (LVJ86_02880); glycyl-tRNA synthetase beta chain: glyS (LVJ86_02875).
L-Histidine => L-Histidyl-tRNA(His). ATP + L-Histidine + tRNA(His) <=> AMP + Diphosphate + L-Histidyl-tRNA(His) (R03655, EC 6.1.1.21). Catalysed by histidyl-tRNA synthetase: hisS (LVJ86_04755).
L-Isoleucine => L-Isoleucyl-tRNA(Ile). ATP + L-Isoleucine + tRNA(Ile) <=> AMP + Diphosphate + L-Isoleucyl-tRNA(Ile) (R03656, EC 6.1.1.5). Catalysed by isoleucyl-tRNA synthetase: ileS (LVJ86_06840).
L-Leucine => L-Leucyl-tRNA. ATP + L-Leucine + tRNA(Leu) <=> AMP + Diphosphate + L-Leucyl-tRNA (R03657, EC 6.1.1.4). Catalysed by leucyl-tRNA synthetase: leuS (LVJ86_01655).
L-Lysine => L-Lysyl-tRNA. ATP + L-Lysine + tRNA(Lys) <=> AMP + Diphosphate + L-Lysyl-tRNA (R03658, EC 6.1.1.6). Catalysed by lysyl-tRNA synthetase, class II: lysS (LVJ86_10740).
L-Methionine => L-Methionyl-tRNA. ATP + L-Methionine + tRNA(Met) <=> AMP + Diphosphate + L-Methionyl-tRNA (R03659, EC 6.1.1.10). Catalysed by methionyl-tRNA synthetase: metG (LVJ86_10975).
L-Methionyl-tRNA + 10-Formyltetrahydrofolate <=> Tetrahydrofolate + N-Formylmethionyl-tRNA (R03940, EC 2.1.2.9). Catalysed by methionyl-tRNA formyltransferase: fmt (LVJ86_00715).
L-Phenylalanine => L-Phenylalanyl-tRNA(Phe). ATP + L-Phenylalanine + tRNA(Phe) <=> AMP + Diphosphate + L-Phenylalanyl-tRNA(Phe) (R03660, EC 6.1.1.20). Catalysed by phenylalanyl-tRNA synthetase alpha chain: pheS (LVJ86_07915); phenylalanyl-tRNA synthetase beta chain: pheT (LVJ86_07910).
L-Proline => L-Prolyl-tRNA(Pro). ATP + L-Proline + tRNA(Pro) <=> AMP + Diphosphate + L-Prolyl-tRNA(Pro) (R03661, EC 6.1.1.15). Catalysed by prolyl-tRNA synthetase: LVJ86_05800.
L-Serine => L-Seryl-tRNA(Ser). ATP + L-Serine + tRNA(Ser) <=> AMP + Diphosphate + L-Seryl-tRNA(Ser) (R03662, EC 6.1.1.11). Catalysed by seryl-tRNA synthetase: serS (LVJ86_06030).
L-Threonine => L-Threonyl-tRNA(Thr). ATP + L-Threonine + tRNA(Thr) <=> AMP + Diphosphate + L-Threonyl-tRNA(Thr) (R03663, EC 6.1.1.3). Catalysed by threonyl-tRNA synthetase: thrS (LVJ86_07935).
L-Tryptophan => L-Tryptophanyl-tRNA(Trp). ATP + L-Tryptophan + tRNA(Trp) <=> AMP + Diphosphate + L-Tryptophanyl-tRNA(Trp) (R03664, EC 6.1.1.2). Catalysed by tryptophanyl-tRNA synthetase: trpS (LVJ86_04165).
L-Valine => L-Valyl-tRNA(Val). ATP + L-Valine + tRNA(Val) <=> AMP + Diphosphate + L-Valyl-tRNA(Val) (R03665, EC 6.1.1.9). Catalysed by valyl-tRNA synthetase: LVJ86_01065.
L-Aspartate => L-Aspartyl-tRNA(Asp). tRNA(Asp) + L-Aspartate + ATP <=> L-Aspartyl-tRNA(Asp) + Diphosphate + AMP (R05577, EC 6.1.1.12). Catalysed by aspartyl-tRNA synthetase: aspS (LVJ86_06980).
L-Glutamate => L-Glutamyl-tRNA(Glu). tRNA(Glu) + L-Glutamate + ATP <=> L-Glutamyl-tRNA(Glu) + Diphosphate + AMP (R05578, EC 6.1.1.17). Catalysed by glutamyl-tRNA synthetase: gltX (LVJ86_10610).
L-Serine => L-Seryl-tRNA(Sec). ATP + L-Serine + tRNA(Sec) <=> AMP + Diphosphate + L-Seryl-tRNA(Sec) (R08218, EC 6.1.1.11). Catalysed by seryl-tRNA synthetase: serS.

Other genes on the map:
LVJ86_09800: tRNA-Ala [K14218]
LVJ86_00155: tRNA-Ala [K14218]
LVJ86_07430: tRNA-Ala [K14218]
LVJ86_08880: tRNA-Ala [K14218]
LVJ86_09880: tRNA-Ala [K14218]
LVJ86_06215: tRNA-Arg [K14219]
LVJ86_09380: tRNA-Arg [K14219]
LVJ86_09970: tRNA-Arg [K14219]
LVJ86_05085: tRNA-Asn [K14220]
LVJ86_09435: tRNA-Asn [K14220]
LVJ86_03610: tRNA-Asp [K14221]
LVJ86_08615: tRNA-Asp [K14221]
LVJ86_02160: tRNA-Cys [K14222]
LVJ86_08205: tRNA-Gln [K14223]
LVJ86_08210: tRNA-Gln [K14223]
LVJ86_01865: tRNA-Glu [K14224]
LVJ86_06210: tRNA-Glu [K14224]
LVJ86_09375: tRNA-Glu [K14224]
LVJ86_02165: tRNA-Gly [K14225]
LVJ86_02170: tRNA-Gly [K14225]
LVJ86_02175: tRNA-Gly [K14225]
LVJ86_00760: tRNA-Gly [K14225]
LVJ86_09965: tRNA-His [K14226]
LVJ86_00150: tRNA-Ile [K14227]
LVJ86_07435: tRNA-Ile [K14227]
LVJ86_08885: tRNA-Ile [K14227]
LVJ86_09885: tRNA-Ile [K14227]
LVJ86_01990: tRNA-Leu [K14228]
LVJ86_06375: tRNA-Leu [K14228]
LVJ86_06380: tRNA-Leu [K14228]
LVJ86_02155: tRNA-Leu [K14228]
LVJ86_03590: tRNA-Leu [K14228]
LVJ86_00090: tRNA-Lys [K14229]
LVJ86_00510: tRNA-Lys [K14229]
LVJ86_00325: tRNA-Met [K14230]
LVJ86_06650: tRNA-Ile [K14230]
LVJ86_09795: tRNA-Met [K14230]
LVJ86_00910: tRNA-Phe [K14231]
LVJ86_02750: tRNA-Pro [K14232]
LVJ86_07895: tRNA-Pro [K14232]
LVJ86_09975: tRNA-Pro [K14232]
LVJ86_04105: tRNA-Ser [K14233]
LVJ86_06415: tRNA-Ser [K14233]
LVJ86_06485: tRNA-Ser [K14233]
LVJ86_06490: tRNA-Ser [K14233]
LVJ86_00765: tRNA-Thr [K14234]
LVJ86_04185: tRNA-Thr [K14234]
LVJ86_00775: tRNA-Trp [K14235]
LVJ86_00755: tRNA-Tyr [K14236]
LVJ86_07940: tRNA-Val [K14237]
LVJ86_03605: tRNA-Val [K14237]
LVJ86_08610: tRNA-Val [K14237]

Name of this pathway: Aminoacyl-tRNA biosynthesis - Neisseria arctica
KEGG pathway naw00970
Class: Genetic Information Processing > Translation
